Organism: Pyrobaculum neutrophilum V24Sta. Proteins placed by automatic annotation (unreviewed entries).

Sub-pathway: L-alpha-aminoadipate from 2-oxoglutarate
Step 1 of 5: homocitrate synthase (EC 2.3.3.14). Genes: Tneu_0826 (B1YDA0)
  acetyl-CoA + 2-oxoglutarate + H2O = (2R)-homocitrate + CoA + H(+) [RHEA:12929]

Sub-pathway: L-lysine from L-alpha-aminoadipate (Thermus route)
Step 4 of 5: [amino group carrier protein]-gamma-(L-lysyl)-L-glutamate aminotransferase (EC 2.6.1.118); [amino-group carrier protein]-gamma-(L-ornithyl)-L-glutamate aminotransferase (EC 2.6.1.124). Genes: lysJ (Tneu_1167, B1Y8L7)
  [amino-group carrier protein]-C-terminal-gamma-(L-lysyl)-L-glutamate + 2-oxoglutarate = [amino-group carrier protein]-C-terminal-N-(1-carboxy-5-oxopentan-1-yl)-L-glutamine + L-glutamate [RHEA:41952]
  [amino-group carrier protein]-C-terminal-gamma-(L-ornithyl)-L-glutamate + 2-oxoglutarate = [amino-group carrier protein]-C-terminal-gamma-(L-glutamyl-5-semialdehyde)-L-glutamate + L-glutamate [RHEA:52672]
Step 5 of 5: [amino group carrier protein]-lysine hydrolase (EC 3.5.1.130); [amino group carrier protein]-ornithine hydrolase (EC 3.5.1.132). Genes: lysK (Tneu_1861, B1YBH4)
  [amino-group carrier protein]-C-terminal-gamma-(L-lysyl)-L-glutamate + H2O = [amino-group carrier protein]-C-terminal-L-glutamate + L-lysine [RHEA:48684]
  [amino-group carrier protein]-C-terminal-gamma-(L-ornithyl)-L-glutamate + H2O = [amino-group carrier protein]-C-terminal-L-glutamate + L-ornithine [RHEA:52676]

Pathway: L-lysine biosynthesis via AAA pathway (amino-acid biosynthesis) in Pyrobaculum neutrophilum V24Sta.
